Organism: Parendozoicomonas haliclonae. Proteins placed by automatic annotation (unreviewed entries).

Sub-pathway: sn-glycerol 3-phosphate from glycerol
Step 1 of 1: glycerol kinase (EC 2.7.1.30). Genes: glpK (EHSB41UT_02684, A0A1X7ALB4)
  glycerol + ATP = sn-glycerol 3-phosphate + ADP + H(+) [RHEA:21644]

Sub-pathway: glycerone phosphate from sn-glycerol 3-phosphate (anaerobic route)
Step 1 of 1: glycerol-3-phosphate dehydrogenase (EC 1.1.5.3). Genes: glpA (EHSB41UT_02686, A0A1X7AKU8)
  a quinone + sn-glycerol 3-phosphate = dihydroxyacetone phosphate + a quinol [RHEA:18977]

Pathway: glycerol degradation via glycerol kinase pathway (polyol metabolism) in Parendozoicomonas haliclonae.
